TEFM: predicted functional interactions
Reactome functional interaction network. Organism: Homo sapiens.

- TEFM has a predicted functional interaction (classifier score) with MRPL12 (0.89), MTERF3 (0.91), POLRMT (0.89).